Auxin transport

Organism: Ananas comosus
Source: Plant Reactome R-ACO-8868860; GO: auxin transport (GO:0060918)

Inferred computationally, by protein orthology, from the curated rice pathway; names of forms and residue numbers follow that pathway's proteins.

Parent pathway: Hormone signaling, transport, and metabolism
Contains the pathways:
- Polar auxin transport
- Intracellular auxin transport

Members (sub-pathways included) (11): Aco000734.1.path1, Aco005710.1.path1, Aco007145.1.path1, Aco007552.1.path1, Aco010241.1.path1, Aco012663.1.path1, Aco024262.1.path1, Aco024698.1.path1, LOC109710455, LOC109720213, LOC109727669